Organism: Ostreococcus lucimarinus
Source: MapMan bin assignment (Mercator4 X4, Ensembl Plants 39)

EC_1 oxidoreductases (49):
OSTLU_10418, OSTLU_12783, OSTLU_13349, OSTLU_13795, OSTLU_13848, OSTLU_16034, OSTLU_17574, OSTLU_18007, OSTLU_1824, OSTLU_18900, OSTLU_26674, OSTLU_28213, OSTLU_28333, OSTLU_28620, OSTLU_28670, OSTLU_29177, OSTLU_29641, OSTLU_30690, OSTLU_31222, OSTLU_31319, OSTLU_31624, OSTLU_32508, OSTLU_32745, OSTLU_34089, OSTLU_34811,
OSTLU_35855, OSTLU_36653, OSTLU_36774, OSTLU_37603, OSTLU_38305, OSTLU_39543, OSTLU_39945, OSTLU_41633, OSTLU_41988, OSTLU_42499, OSTLU_43507, OSTLU_44507, OSTLU_45262, OSTLU_47300, OSTLU_47417, OSTLU_4811, OSTLU_48780, OSTLU_51291, OSTLU_87094, OSTLU_8826, OSTLU_88990, OSTLU_89854, OSTLU_92613, OSTLU_92885

EC_2 transferases (90):
OSTLU_43339, OSTLU_88314, OSTLU_4341, OSTLU_87238, OSTLU_39014, OSTLU_850, OSTLU_34630, OSTLU_28825, OSTLU_30992, OSTLU_27248, OSTLU_34210, DrnK, OSTLU_93844, OSTLU_42946, OSTLU_25047, OSTLU_34266, OSTLU_15961, OSTLU_16375, OSTLU_3723, OSTLU_16890, OSTLU_16873, CYSD, OSTLU_25613, OSTLU_35817, OSTLU_31232,
OSTLU_24899, OSTLU_26583, OSTLU_6235, OSTLU_86391, OSTLU_41434, OSTLU_39729, OSTLU_26608, SDG3507, OSTLU_18704, OSTLU_38865, OSTLU_42574, OSTLU_86248, OSTLU_29394, OSTLU_33883, SPD1, OSTLU_36485, OASTL1, OSTLU_8318, OSTLU_41532, OSTLU_94354, OSTLU_39356, OSTLU_41046, OSTLU_36971, OSTLU_7301, OSTLU_35440,
OSTLU_40667, OSTLU_42981, OSTLU_28702, OSTLU_39526, OSTLU_43977, OSTLU_28085, OSTLU_35775, OSTLU_32753, OSTLU_17464, OSTLU_38920, OSTLU_29662, OSTLU_3820, OSTLU_51081, OSTLU_18489, OSTLU_44124, OSTLU_34467, OSTLU_41712, OSTLU_28096, OSTLU_12211, OSTLU_9092, OSTLU_32551, OSTLU_41218, OSTLU_14387, OSTLU_42173, OSTLU_86989,
OSTLU_18669, OSTLU_37967, OSTLU_32758, OSTLU_42248, OSTLU_3082, OSTLU_41984, OSTLU_87139, OSTLU_4415, OSTLU_30293, CGS2, OSTLU_6737, OSTLU_27759, OSTLU_28637, OSTLU_38300, OSTLU_6232

EC_3 hydrolases (45):
OSTLU_12168 OSTLU_12268 OSTLU_12872 OSTLU_13119 OSTLU_14523 OSTLU_15350 OSTLU_15668 OSTLU_16085 OSTLU_16088 OSTLU_1811 OSTLU_2583 OSTLU_25840 OSTLU_27245 OSTLU_27588 OSTLU_29665 OSTLU_30208 OSTLU_3043 OSTLU_30476 OSTLU_3117 OSTLU_33695 OSTLU_34728 OSTLU_35233 OSTLU_35591 OSTLU_36487 OSTLU_36812
OSTLU_39605 OSTLU_40612 OSTLU_41487 OSTLU_41838 OSTLU_4293 OSTLU_43004 OSTLU_43308 OSTLU_44311 OSTLU_49318 OSTLU_4995 OSTLU_52141 OSTLU_5520 OSTLU_5767 OSTLU_5807 OSTLU_6399 OSTLU_7559 OSTLU_87976 OSTLU_93383 OSTLU_94479 OSTLU_94892

EC_4 lyases (6):
- CGS2 (putative 2nd cystathione gamma synthase)
- CYSD (O-acetylserine sulfhydrylase/homocysteine synthase)
- OSTLU_24461 (hypothetical protein)
- OSTLU_28416 (predicted protein)
- OSTLU_33820 (predicted protein)
- OSTLU_42674 (hypothetical protein)

EC_5 isomerases (5):
- OSTLU_7124 (predicted protein)
- OSTLU_33106 (hypothetical protein)
- OSTLU_43602 (hypothetical protein)
- OSTLU_40267 (predicted protein)
- OSTLU_2484 (hypothetical protein)

EC_6 ligases (3):
OSTLU_40730, OSTLU_24496, OSTLU_32964

MapMan bin: Enzyme classification
Identifier: 50
Child terms with annotated genes: Enzyme classification > EC_1 oxidoreductases (49); Enzyme classification > EC_2 transferases (90); Enzyme classification > EC_3 hydrolases (45); Enzyme classification > EC_4 lyases (6); Enzyme classification > EC_5 isomerases (5); Enzyme classification > EC_6 ligases (3)
